Organism: Amborella trichopoda
Source: MapMan bin assignment (PLAZA 5.0)

Genes assigned to this bin (1):
- ATR0736G054

MapMan bin: Protein modification > phosphorylation > protein serine/threonine phosphatase superfamily > PPP Fe-Zn-dependent phosphatase families > PP2A-class  phosphatase complexes > regulatory component B2
Identifier: 18.4.25.1.2.4
Parent bin: Protein modification > phosphorylation > protein serine/threonine phosphatase superfamily > PPP Fe-Zn-dependent phosphatase families > PP2A-class  phosphatase complexes
